Organism: Allium sativum
Source: MapMan bin assignment (PLAZA 5.0)

Genes assigned to this bin (4):
Asa2G05948, Asa1G04381, Asa5G00877, Asa8G04651

MapMan bin: Multi-process regulation > pyrophosphate homeostasis > cytosolic pyrophosphatase
Identifier: 27.6.1
Parent bin: Multi-process regulation > pyrophosphate homeostasis
